Lipoprotein biosynthesis (signal peptide cleavage) in Flagellimonas flava

Class: Protein modification. Proteins placed by automatic annotation (unreviewed entries).

Other members. Genes: lspA (SAMN04488116_1661, A0A1M5KLW1)
